L-arginine biosynthesis in Klebsiella michiganensis KCTC 1686

Class: Amino-acid biosynthesis. Proteins placed by automatic annotation (unreviewed entries).

Sub-pathway: L-ornithine from N(2)-acetyl-L-ornithine (linear)
Step 1 of 1: acetylornithine deacetylase (EC 3.5.1.16). Genes: argE (KOX_07365, A0A0H3H4C1)
  N(2)-acetyl-L-ornithine + H2O = L-ornithine + acetate [RHEA:15941]

Sub-pathway: N(2)-acetyl-L-ornithine from L-glutamate
Step 1 of 4: amino-acid N-acetyltransferase (EC 2.3.1.1). Genes: argA (KOX_01560, A0A0H3H366)
  L-glutamate + acetyl-CoA = N-acetyl-L-glutamate + CoA + H(+) [RHEA:24292]
Step 2 of 4: acetylglutamate kinase (EC 2.7.2.8). Genes: argB (KOX_07375, A0A0H3HA44)
  N-acetyl-L-glutamate + ATP = N-acetyl-L-glutamyl 5-phosphate + ADP [RHEA:14629]
Step 3 of 4: N-acetyl-gamma-glutamyl-phosphate reductase (EC 1.2.1.38). Genes: argC (KOX_07370, A0A0H3H415)
  N-acetyl-L-glutamate 5-semialdehyde + phosphate + NADP(+) = N-acetyl-L-glutamyl 5-phosphate + NADPH + H(+) [RHEA:21588]
Step 4 of 4: acetylornithine transaminase (EC 2.6.1.11); succinyldiaminopimelate transaminase (EC 2.6.1.17). Genes: argD (KOX_04525, A0A0H3H4U8), argD (KOX_18140, A0A0H3HFR1)
  N(2)-acetyl-L-ornithine + 2-oxoglutarate = N-acetyl-L-glutamate 5-semialdehyde + L-glutamate [RHEA:18049]
  N-succinyl-(2S,6S)-2,6-diaminopimelate + 2-oxoglutarate = (S)-2-succinylamino-6-oxoheptanedioate + L-glutamate [RHEA:11960]

Sub-pathway: carbamoyl phosphate from bicarbonate
Step 1 of 1: carbamoyl-phosphate synthase (glutamine-hydrolyzing) (EC 6.3.5.5). Genes: carA (KOX_10655, A0A0H3H898)
  hydrogencarbonate + L-glutamine + 2 ATP + H2O = carbamoyl phosphate + L-glutamate + 2 ADP + phosphate + 2 H(+) [RHEA:18633]
  L-glutamine + H2O = L-glutamate + NH4(+) [RHEA:15889]
Step 1 of 1: carbamoyl-phosphate synthase (glutamine-hydrolyzing) (EC 6.3.5.5); carbamoyl-phosphate synthase (ammonia) (EC 6.3.4.16). Genes: carB (KOX_10660, A0A0H3H6A4)
  hydrogencarbonate + L-glutamine + 2 ATP + H2O = carbamoyl phosphate + L-glutamate + 2 ADP + phosphate + 2 H(+) [RHEA:18633]
  hydrogencarbonate + NH4(+) + 2 ATP = carbamoyl phosphate + 2 ADP + phosphate + 2 H(+) [RHEA:18029]

Sub-pathway: L-arginine from L-ornithine and carbamoyl phosphate
Step 2 of 3: argininosuccinate synthase (EC 6.3.4.5). Genes: argG (KOX_03675, A0A0H3H206)
  L-citrulline + L-aspartate + ATP = 2-(N(omega)-L-arginino)succinate + AMP + diphosphate + H(+) [RHEA:10932]
Step 3 of 3: argininosuccinate lyase (EC 4.3.2.1). Genes: argH (KOX_07380, A0A0H3H1C4)
  2-(N(omega)-L-arginino)succinate = fumarate + L-arginine [RHEA:24020]

Not placed at a step:
Other members. Genes: argR (KOX_04005, A0A0H3H2B1)
